Pyruvate oxidation in Endomicrobium proavitum Rsa215

Genome GCF_001027545.1 (Other_Bacteria); 3 of 10 orthologous groups present.

- PorA, Pyruvate:ferredoxin oxidoreductase or related 2-oxoacid:ferredoxin oxidoreductase, alpha subunit (COG0674; EC 1.2.7.1): Epro_RS01745 (WP_052570009.1, 351 aa), Epro_RS04995 (WP_052570899.1, 1186 aa)
  2 oxidized [2Fe-2S]-[ferredoxin] + pyruvate + CoA = 2 reduced [2Fe-2S]-[ferredoxin] + acetyl-CoA + CO2 + H(+)
- PorB, Pyruvate:ferredoxin oxidoreductase or related 2-oxoacid:ferredoxin oxidoreductase, beta subunit (COG1013; EC 1.2.7.1): Epro_RS01740 (WP_052570007.1, 247 aa), Epro_RS04995 (WP_052570899.1, 1186 aa)
  2 oxidized [2Fe-2S]-[ferredoxin] + pyruvate + CoA = 2 reduced [2Fe-2S]-[ferredoxin] + acetyl-CoA + CO2 + H(+)
- PorG, Pyruvate:ferredoxin oxidoreductase or related 2-oxoacid:ferredoxin oxidoreductase, gamma subunit (COG1014; EC 1.2.7.1): Epro_RS01730 (WP_052570003.1, 191 aa), Epro_RS04995 (WP_052570899.1, 1186 aa), Epro_RS05720 (WP_052571087.1, 165 aa)
  2 oxidized [2Fe-2S]-[ferredoxin] + pyruvate + CoA = 2 reduced [2Fe-2S]-[ferredoxin] + acetyl-CoA + CO2 + H(+)
Not found in this genome: AcoB (COG0022), AceF (COG0508), AcoA (COG1071), PorD (COG1144), PflD (COG1882), AceE (COG2609), PDC1 (COG3961)
